Pathway: Glycine, serine and threonine metabolism - Actinoalloteichus hymeniacidonis
KEGG pathway ahm00260
Organism: Actinoalloteichus hymeniacidonis (Prokaryotes > Bacteria > Actinomycetota > Actinoalloteichus)
Genes are placed on KEGG's reference pathway by orthology. The organism may not use every step.
Class: Metabolism > Amino acid metabolism

[Threonine biosynthesis, aspartate => homoserine => threonine (module M00018, complete in this genome)]
1. L-Aspartate => 4-Phospho-L-aspartate. ATP + L-Aspartate <=> ADP + 4-Phospho-L-aspartate (R00480, EC 2.7.2.4). Catalysed by aspartate kinase: TL08_01135.
2. 4-Phospho-L-aspartate => L-Aspartate 4-semialdehyde. L-Aspartate 4-semialdehyde + Orthophosphate + NADP+ <=> 4-Phospho-L-aspartate + NADPH + H+ (R02291, EC 1.2.1.11). Catalysed by aspartate-semialdehyde dehydrogenase: TL08_01140.
3. L-Aspartate 4-semialdehyde <=> L-Homoserine. L-Homoserine + NAD+ <=> L-Aspartate 4-semialdehyde + NADH + H+ (R01773, EC 1.1.1.3). Catalysed by homoserine dehydrogenase: TL08_07240. Alternatively: L-Homoserine + NADP+ <=> L-Aspartate 4-semialdehyde + NADPH + H+ (R01775, EC 1.1.1.3). Catalysed by homoserine dehydrogenase: TL08_07240.
4. L-Homoserine => O-Phospho-L-homoserine. ATP + L-Homoserine <=> ADP + O-Phospho-L-homoserine (R01771, EC 2.7.1.39). Catalysed by homoserine kinase: TL08_07250.
5. O-Phospho-L-homoserine => L-Threonine. O-Phospho-L-homoserine + H2O <=> L-Threonine + Orthophosphate (R01466, EC 4.2.3.1). Catalysed by threonine synthase: TL08_07245, TL08_08260.

[Ectoine biosynthesis, aspartate => ectoine (module M00033, complete in this genome)]
1. L-Aspartate => 4-Phospho-L-aspartate. Reaction R00480 (TL08_01135), as in step 1 of module M00018.
2. 4-Phospho-L-aspartate => L-Aspartate 4-semialdehyde. Reaction R02291 (TL08_01140), as in step 2 of module M00018.
3. L-Aspartate 4-semialdehyde => L-2,4-Diaminobutanoate. L-Glutamate + L-Aspartate 4-semialdehyde <=> 2-Oxoglutarate + L-2,4-Diaminobutanoate (R06977, EC 2.6.1.76). Catalysed by diaminobutyrate-2-oxoglutarate transaminase: TL08_01995.
4. L-2,4-Diaminobutanoate => N(gamma)-Acetyldiaminobutyrate. L-2,4-Diaminobutanoate + Acetyl-CoA <=> N(gamma)-Acetyldiaminobutyrate + CoA (R06978, EC 2.3.1.178). Catalysed by L-2,4-diaminobutyric acid acetyltransferase: TL08_01990.
5. N(gamma)-Acetyldiaminobutyrate => Ectoine. N(gamma)-Acetyldiaminobutyrate <=> H2O + Ectoine (R06979, EC 4.2.1.108). Catalysed by L-ectoine synthase: TL08_02000, TL08_07195.

[Serine biosynthesis, glycerate-3P => serine (module M00020, complete in this genome)]
1. 3-Phospho-D-glycerate <=> 3-Phosphonooxypyruvate. 3-Phospho-D-glycerate + NAD+ <=> 3-Phosphonooxypyruvate + NADH + H+ (R01513, EC 1.1.1.95). Catalysed by D-3-phosphoglycerate dehydrogenase / 2-oxoglutarate reductase: TL08_22715, TL08_25840.
2. 3-Phosphonooxypyruvate <=> O-Phospho-L-serine. O-Phospho-L-serine + 2-Oxoglutarate <=> 3-Phosphonooxypyruvate + L-Glutamate (R04173, EC 2.6.1.52). Catalysed by phosphoserine aminotransferase: TL08_25140.
3. O-Phospho-L-serine => L-Serine. O-Phospho-L-serine + H2O <=> L-Serine + Orthophosphate (R00582, EC 3.1.3.3). Catalysed by phosphoserine phosphatase: TL08_06430.

[Glycine cleavage system (module M00621, complete in this genome)]
1. Glycine + Lipoylprotein <=> [Protein]-S8-aminomethyldihydrolipoyllysine + CO2 (R03425, EC 1.4.4.2). Catalysed by glycine cleavage system P protein (glycine dehydrogenase): TL08_10765.
2. [Protein]-S8-aminomethyldihydrolipoyllysine + Tetrahydrofolate <=> Dihydrolipoylprotein + 5,10-Methylenetetrahydrofolate + Ammonia (R04125, EC 2.1.2.10). Catalysed by glycine cleavage system T protein (aminomethyltransferase): TL08_21845.
3. Dihydrolipoylprotein => Lipoylprotein. Dihydrolipoylprotein + NAD+ <=> Lipoylprotein + NADH + H+ (R03815, EC 1.8.1.4). Catalysed by dihydrolipoyl dehydrogenase: TL08_06395, TL08_21865.
4. From the substrate of step 2: Glycine + Tetrahydrofolate => Ammonia + 5,10-Methylenetetrahydrofolate. Glycine + Tetrahydrofolate + NAD+ <=> 5,10-Methylenetetrahydrofolate + Ammonia + CO2 + NADH + H+ (R01221, EC 1.4.1.27). Catalysed by glycine cleavage system P protein (glycine dehydrogenase): TL08_10765; dihydrolipoyl dehydrogenase: TL08_06395, TL08_21865; glycine cleavage system T protein (aminomethyltransferase): TL08_21845; glycine cleavage system H protein: TL08_10740.

[Cysteine biosynthesis, homocysteine + serine => cysteine (module M00338, complete in this genome)]
1. L-Serine + L-Homocysteine => L-Cystathionine. L-Serine + L-Homocysteine <=> L-Cystathionine + H2O (R01290, EC 4.2.1.22). Catalysed by cystathionine beta-synthase: TL08_03870.
2. L-Cystathionine <=> L-Cysteine. L-Cystathionine + H2O <=> L-Cysteine + Ammonia + 2-Oxobutanoate (R01001, EC 4.4.1.1). Catalysed by cystathionine gamma-lyase: TL08_22610.

[Betaine degradation, bacteria, betaine => pyruvate (module M00975, partly present)]
1. Betaine => N,N-Dimethylglycine. Reaction R13016. No gene is listed for this step.
2. N,N-Dimethylglycine => Sarcosine. N,N-Dimethylglycine + Tetrahydrofolate + Oxygen <=> Sarcosine + 5,10-Methylenetetrahydrofolate + Hydrogen peroxide (R01564, EC 1.5.3.10). Catalysed by dimethylglycine oxidase: TL08_06780.
3. Sarcosine => Glycine. Sarcosine + H2O + Oxygen <=> Glycine + Formaldehyde + Hydrogen peroxide (R00610, EC 1.5.3.1). Catalysed by sarcosine oxidase: TL08_10705.
4. Glycine <=> L-Serine. 5,10-Methylenetetrahydrofolate + Glycine + H2O <=> Tetrahydrofolate + L-Serine (R00945, EC 2.1.2.1). Catalysed by glycine hydroxymethyltransferase: TL08_07290.
5. L-Serine => Pyruvate. L-Serine <=> Pyruvate + Ammonia (R00220, EC 4.3.1.19). Catalysed by threonine dehydratase: TL08_04010, TL08_22870.

[Further reactions]
  Betaine aldehyde => Betaine. Betaine aldehyde + NAD+ + H2O <=> Betaine + NADH + 2 H+ (R02565, EC 1.2.1.8). Catalysed by betaine-aldehyde dehydrogenase: TL08_10935.
  Betaine aldehyde => Betaine. Betaine aldehyde + NADP+ + H2O <=> Betaine + NADPH + 2 H+ (R02566, EC 1.2.1.8). Catalysed by betaine-aldehyde dehydrogenase: TL08_10935.
  L-2,4-Diaminobutanoate => 1,3-Diaminopropane. L-2,4-Diaminobutanoate <=> 1,3-Diaminopropane + CO2 (R07650, EC 4.1.1.86). Catalysed by L-2,4-diaminobutyrate decarboxylase: TL08_11345.
  Ectoine => 5-Hydroxyectoine. Ectoine + 2-Oxoglutarate + Oxygen <=> 5-Hydroxyectoine + Succinate + CO2 (R08050, EC 1.14.11.55). Catalysed by ectoine hydroxylase: TL08_02005.
  L-Threonine <=> Glycine. L-Threonine <=> Glycine + Acetaldehyde (R00751, EC 4.1.2.48). Catalysed by threonine aldolase: TL08_26125.
  Glycine <=> Glyoxylate. Glycine + 2-Oxoglutarate <=> Glyoxylate + L-Glutamate (R00372, EC 2.6.1.44). Catalysed by alanine-glyoxylate transaminase / serine-glyoxylate transaminase / serine-pyruvate transaminase: TL08_09980.
  Glycine <=> L-Allothreonine. L-Allothreonine <=> Glycine + Acetaldehyde (R06171, EC 4.1.2.48). Catalysed by threonine aldolase: TL08_26125.
  L-Threonine => 2-Oxobutanoate. L-Threonine <=> 2-Oxobutanoate + Ammonia (R00996, EC 4.3.1.19). Catalysed by threonine dehydratase: TL08_04010, TL08_22870.
  L-Serine <=> Hydroxypyruvate. L-Serine + Pyruvate <=> Hydroxypyruvate + L-Alanine (R00585, EC 2.6.1.51). Catalysed by alanine-glyoxylate transaminase / serine-glyoxylate transaminase / serine-pyruvate transaminase: TL08_09980.
  L-Serine <=> Glycine. L-Serine + Glyoxylate <=> Hydroxypyruvate + Glycine (R00588, EC 2.6.1.45). Catalysed by alanine-glyoxylate transaminase / serine-glyoxylate transaminase / serine-pyruvate transaminase: TL08_09980.
  L-Serine => L-Cysteine. L-Serine + Hydrogen sulfide <=> L-Cysteine + H2O (R00891, EC 4.2.1.22). Catalysed by cystathionine beta-synthase: TL08_03870.
  L-Serine => L-Tryptophan. L-Serine + Indoleglycerol phosphate <=> L-Tryptophan + D-Glyceraldehyde 3-phosphate + H2O (R02722, EC 4.2.1.20). Catalysed by tryptophan synthase alpha chain: TL08_09790; tryptophan synthase beta chain: TL08_09785.
  D-Glycerate => 2-Phospho-D-glycerate. D-Glycerate + ATP <=> 2-Phospho-D-glycerate + ADP (R08572, EC 2.7.1.165). Catalysed by glycerate 2-kinase: TL08_18315, TL08_21805.
  2-Phospho-D-glycerate <=> 3-Phospho-D-glycerate (R01518, EC 5.4.2.11). Catalysed by 2,3-bisphosphoglycerate-dependent phosphoglycerate mutase: TL08_02290.

[Other genes on the map]
  TL08_08465: Flavin containing amine oxidoreductase [K29126; EC 1.4.3.11]

[Modules complete in this genome]
  Serine biosynthesis, glycerate-3P => serine (M00020)
  Ectoine biosynthesis, aspartate => ectoine (M00033)
  Cysteine biosynthesis, homocysteine + serine => cysteine (M00338)
  Threonine biosynthesis, aspartate => homoserine => threonine (M00018)
  Glycine cleavage system (M00621)
